Organism: Artemisia annua. Proteins placed by automatic annotation (unreviewed entries).

Sub-pathway: sn-glycerol 3-phosphate from glycerol
Step 1 of 1: glycerol kinase (EC 2.7.1.30). Genes: CTI12_AA218210 (A0A2U1L776)
  glycerol + ATP = sn-glycerol 3-phosphate + ADP + H(+) [RHEA:21644]

Pathway: glycerol degradation via glycerol kinase pathway (polyol metabolism) in Artemisia annua.
